Organism: Lutispora thermophila DSM 19022. Proteins placed by automatic annotation (unreviewed entries).

Sub-pathway: dUMP from dCTP (dUTP route)
Step 2 of 2: dUTP diphosphatase (EC 3.6.1.23). Genes: dut (SAMN02745176_03095, A0A1M6I5M6)
  dUTP + H2O = dUMP + diphosphate + H(+) [RHEA:10248]

Pathway: dUMP biosynthesis (pyrimidine metabolism) in Lutispora thermophila DSM 19022.
